Nucleocytoplasmic transport - Kwoniella shivajii
KEGG pathway ksh03013
Organism: Kwoniella shivajii (Eukaryotes > Fungi > Basidiomycetes > Tremellomycetes)
The steps and any description are KEGG's general ones. This genome's genes are matched to them by orthology.
Class: Genetic Information Processing > Translation

[Genes]
IL334_001576 (87953707): (RefSeq) uncharacterized protein [K18723]
IL334_007026 (87959156): (RefSeq) uncharacterized protein [K18655; EC 5.6.2.7]
IL334_007850 (87959980): (RefSeq) uncharacterized protein [K14298]
IL334_003883 (87956014): (RefSeq) uncharacterized protein [K14297]
IL334_004751 (87956882): (RefSeq) uncharacterized protein [K14319]
IL334_007202 (87959332): (RefSeq) uncharacterized protein [K10577]
IL334_004650 (87956781): (RefSeq) uncharacterized protein [K14303]
IL334_004248 (87956379): (RefSeq) uncharacterized protein [K14304]
IL334_007091 (87959221): (RefSeq) uncharacterized protein [K14004]
IL334_007267 (87959397): (RefSeq) uncharacterized protein [K14301]
IL334_000854 (87952985): (RefSeq) uncharacterized protein [K14300]
IL334_003839 (87955970): (RefSeq) uncharacterized protein [K14299]
IL334_004753 (87956884): (RefSeq) uncharacterized protein [K14306]
IL334_000192 (87952323): (RefSeq) uncharacterized protein [K14307]
IL334_001662 (87953793): (RefSeq) uncharacterized protein [K14308]
IL334_000422 (87952553): (RefSeq) uncharacterized protein [K14310]
IL334_006192 (87958322): (RefSeq) uncharacterized protein [K14311]
IL334_001937 (87954068): (RefSeq) uncharacterized protein [K14312]
IL334_000905 (87953036): (RefSeq) uncharacterized protein [K14309]
IL334_004621 (87956752): (RefSeq) uncharacterized protein [K14315]
IL334_002722 (87954853): (RefSeq) uncharacterized protein [K18725]
IL334_001049 (87953180): (RefSeq) uncharacterized protein [K20724]
IL334_003716 (87955847): (RefSeq) uncharacterized protein [K09291]
IL334_003201 (87955332): (RefSeq) uncharacterized protein [K18722]
IL334_007659 (87959789): (RefSeq) uncharacterized protein [K18721]
IL334_000813 (87952944): (RefSeq) uncharacterized protein [K15042]
IL334_001921 (87954052): (RefSeq) uncharacterized protein [K14293]
IL334_006420 (87958550): (RefSeq) uncharacterized protein [K18752]
IL334_003727 (87955858): (RefSeq) uncharacterized protein [K15436]
IL334_006102 (87958232): (RefSeq) uncharacterized protein [K20221]
IL334_005390 (87957521): (RefSeq) uncharacterized protein [K20222]
IL334_006858 (87958988): (RefSeq) uncharacterized protein [K20224]
IL334_002323 (87954454): (RefSeq) uncharacterized protein [K25201]
IL334_000202 (87952333): (RefSeq) uncharacterized protein [K25202]
IL334_005569 (87957700): (RefSeq) uncharacterized protein [K14290]
IL334_001178 (87953309): (RefSeq) uncharacterized protein [K18423]
IL334_006680 (87958810): (RefSeq) uncharacterized protein [K14288]
IL334_006691 (87958821): (RefSeq) GTP-binding nuclear protein GSP1/Ran [K07936]
IL334_001308 (87953439): (RefSeq) translation elongation factor EF-1 alpha [K03231]
IL334_003852 (87955983): (RefSeq) uncharacterized protein [K12882]
IL334_003466 (87955597): (RefSeq) uncharacterized protein [K12883]
IL334_000624 (87952755): (RefSeq) uncharacterized protein [K07562]
IL334_002820 (87954951): (RefSeq) uncharacterized protein [K12876]
IL334_001916 (87954047): (RefSeq) uncharacterized protein [K12877]
IL334_002661 (87954792): (RefSeq) ATP-dependent RNA helicase FAL1 [K13025; EC 5.6.2.7]
IL334_002900 (87955031): (RefSeq) uncharacterized protein [K14325]
IL334_005438 (87957569): (RefSeq) uncharacterized protein [K12881]
IL334_007009 (87959139): (RefSeq) uncharacterized protein [K12881]
IL334_007766 (87959896): (RefSeq) uncharacterized protein [K14326; EC 5.6.2.5, 5.6.2.3]
IL334_006272 (87958402): (RefSeq) uncharacterized protein [K14327]
IL334_006649 (87958779): (RefSeq) uncharacterized protein [K14328]
IL334_007300 (87959430): (RefSeq) uncharacterized protein [K14284]
IL334_002927 (87955058): (RefSeq) uncharacterized protein [K14285]
IL334_007505 (87959635): (RefSeq) ATP-dependent RNA helicase SUB2 [K12812; EC 5.6.2.7]
IL334_003818 (87955949): (RefSeq) uncharacterized protein [K13171]
IL334_006715 (87958845): (RefSeq) uncharacterized protein [K12878]
IL334_004321 (87956452): (RefSeq) uncharacterized protein [K12879]
IL334_007152 (87959282): (RefSeq) uncharacterized protein [K13174]
IL334_001670 (87953801)
